AGORA2 Streptococcus dysgalactiae subsp equisimilis SK1250: Bile acid metabolism
Organism: Streptococcus dysgalactiae subsp equisimilis SK1250
4 reactions and 3 genes.

1. 7alpha,12alpha-dihydroxy-3-oxochol-4-enoate hydro-lyase (DHOCEHL)
   7alpha,12alpha-Dihydroxy-3-oxochol-4-enoate <-> H2O + 12alpha-Hydroxy-3-oxochola-4,6-dienoate  (cytosol)
   Genes: eno [WP_003050115.1]

2. Glycodeoxycholate hydrolysis by bile salt hydrolase (EC 3.5.1.24) (GDCABSHe)
   Glycodeoxycholic Acid + H2O -> deoxycholic acid + Glycine + H+  (extracellular space)
   Genes: WP_003060216.1

3. rxn03289 (HC01459OR)
   3alpha,7alpha,12alpha,24-Tetrahydroxy-5beta-cholestanoyl-CoA + NAD+ <-> 3alpha,7alpha,12alpha-trihydroxy-24-oxo-5beta-cholestan-26-oyl-CoA(4-) + H+ + NADH  (cytosol)
   Genes: HMPREF9963_RS09190

4. Taurodeoxycholate hydrolysis by bile salt hydrolase (EC 3.5.1.24) (TDCABSHe)
   H2O + Taurodeoxycholic acid -> deoxycholic acid + Taurine  (extracellular space)
   Genes: WP_003060216.1

Genes: eno, WP_003060216.1, HMPREF9963_RS09190